Reactions with no subsystem in Anaerocolumna aminovalerica DSM 1283
Subsystem of EMBL GEMs Anaerocolumna aminovalerica DSM 1283, a genome-scale metabolic model of Anaerocolumna aminovalerica DSM 1283. It holds 19 reactions and 18 genes.

1. Alcohol dehydrogenase (propanol) (ALCD3), EC 1.1.1.202
   NAD+ + 1-Propanol ⇌ H+ + NADH + Propanal  (cytosol)
   Genes: WP_091689198.1

2. Alcohol dehydrogenase (butanol) NADP depnedent (ALCD4y), EC 1.1.1, 1.1.1.-, 1.1.1.1
   NADP+ + Butanol → Butanal + H+ + NADPH  (cytosol)
   Genes: WP_091684776.1

3. Arsenate reductase (thioredoxin) (ASR2), EC 1.20.4.4
   Arsenate + Reduced thioredoxin → Arsenite + H2O + Oxidized thioredoxin  (cytosol)

4. Cystathionine b synthase (CYSTS_2)
   L-Homocysteine + L-Serine → H2O + L Cystathionine  (cytosol)

5. Cystathionine g lyase (CYSTGL_1)
   H2O + L Cystathionine → 2-Oxobutanoate + L-Cysteine + Ammonium  (cytosol)
   Genes: WP_091687772.1

6. Cysteine lyase (nadph) (CYSLY3)
   L-Cysteine + H+ + NADPH → L-Alanine + Hydrogen sulfide + NADP+  (cytosol)
   Genes: WP_091685374.1

7. Biomass reaction (Growth)
   0.000215957 10-Formyltetrahydrofolate + 0.497466 L-Alanine + 0.000215957 S-Adenosyl-L-methionine + 0.286451 L-Arginine + 0.233442 L-Asparagine + 0.233442 L-Aspartate + 52.4155 ATP + 0.00504062 Calcium + 0.00504062 Chloride + 0.000557809 CoA + 9.68419e-05 Co2+ + 0.129292 CTP + 0.000686609 Cu2+ + 0.0886878 L-Cysteine + 0.0253397 DATP + 0.0261638 DCTP + 0.0261638 DGTP + 0.0253397 DTTP + 0.000215957 FAD + 0.00650293 Fe2+ + 0.00756142 Fe3+ + 0.254849 L-Glutamine + 0.254849 L-Glutamate + 0.59329 Glycine + 0.208303 GTP + 47.0666 H2O + 0.0917461 L-Histidine + 0.281354 L-Isoleucine + 0.189029 Potassium + 0.436303 L-Leucine + 0.332324 L-Lysine + 0.148832 L-Methionine + 0.00840103 Magnesium + 0.000215957 5,10-Methylenetetrahydrofolate + 0.000669178 Mn2+ + 9.68419e-05 Menaquinol 8 + 0.00177318 NAD+ + 0.000432883 NADP+ + 0.179414 L-Phenylalanine + 0.214074 L-Proline + 0.000215957 Pyridoxal 5'-phosphate + 0.000215957 Riboflavin + 0.208977 L-Serine + 0.004201 Sulfate + 0.000215957 5,6,7,8-Tetrahydrofolate + 0.000215957 Thiamine diphosphate + 0.245675 L-Threonine + 0.0550478 L-Tryptophan + 0.133541 L-Tyrosine + 0.0968419 Undecaprenyl-diphospho-N-acetylmuramoyl-(N-acetylglucosamine)-L-ala-D-glu-meso-2,6-diaminopimeloyl-D-ala-D-ala + 0.139553 UTP + 0.409798 L-Valine + 0.000330231 Zinc → 52.2462 ADP + 52.2462 H+ + 52.242 Phosphate + 0.749462 Diphosphate  (cytosol)

8. SCYSSL (SCYSSL_1)
   2 Reduced glutathione + S-Sulfo-L-cysteine ⇌ L-Cysteine + Oxidized glutathione + H+ + Sulfite  (cytosol)

9. LL-diaminopimelate aminotransferase (DAPNH4T), EC 2.6.1.83
   LL-2,6-Diaminoheptanedioate + 2-Oxoglutarate → L-Glutamate + H+ + H2O + 2,3,4,5-Tetrahydrodipicolinate  (cytosol)
   Genes: WP_091683903.1

10. Glutathione peroxidase (GTHPe_1)
   Oxidized glutathione + 2 H2O ⇌ 2 Reduced glutathione + Hydrogen peroxide  (extracellular space)
   Genes: WP_091684574.1

11. IMP cyclohydrolase (ICH), EC 3.5.4.10
   5-Formamido-1-(5-phospho-D-ribosyl)imidazole-4-carboxamide → H2O + IMP  (cytosol)
   Genes: WP_091685218.1

12. Acetohydroxy acid isomeroreductase (KARA1i), EC 1.1.1.86
   (S)-2-Acetolactate + H+ + NADPH → (R)-2,3-Dihydroxy-3-methylbutanoate + NADP+  (cytosol)
   Genes: WP_091686045.1

13. Methylmalonate semialdehyde dehydrogenase (MMSAD1_1)
   CoA + NAD+ + 2R 2 Methyl 3 oxopropanoate → CO2 + NADH + Propanoyl-CoA  (cytosol)
   Genes: WP_091687216.1

14. NADH oxidase (NOX), EC 1.6.3.3
   H+ + NADH + O2 → Hydrogen peroxide + NAD+  (cytosol)
   Genes: WP_091688185.1 and WP_091688187.1

15. Acetaldehyde:ferredoxin oxidoreductase (AOR_CL)
   Acetaldehyde + H2O + Ferredoxin (oxidized form 4:2) → Acetate + 3 H+ + Ferredoxin (reduced form 4:2)  (cytosol)
   Genes: WP_091688060.1

16. Ferredoxin : nadp reductase (FRNDPR2r_1)
   H+ + NADH + 2 NADP+ + Ferredoxin (reduced form 4:2) → NAD+ + 2 NADPH + Ferredoxin (oxidized form 4:2)  (cytosol)
   Genes: WP_091686334.1

17. Oxygen Independent coproporphyrinogen-III oxidase (CPPPGOAN2_1)
   2 S-Adenosyl-L-methionine + Coproporphyrinogen III + 2 NADPH + 2 Ferredoxin (oxidized form 4:2) → 2 CO2 + 2 5'-Deoxyadenosine + 2 H+ + 2 L-Methionine + 2 NADP+ + Protoporphyrinogen IX + 2 Ferredoxin (reduced form 4:2)  (cytosol)
   Genes: WP_091684485.1

18. Nitrogenase (NIT1b_1)
   16 ATP + 16 H2O + 4 Ferredoxin (reduced form 4:2) + Nitrogen → 16 ADP + 6 H+ + H2 + 2 Ammonium + 16 Phosphate + 4 Ferredoxin (oxidized form 4:2)  (cytosol)
   Genes: WP_091687240.1 and WP_091687241.1 and WP_091687296.1

19. Pyruvate synthase (POR_2)
   CoA + Pyruvate + Ferredoxin (oxidized form 4:2) ⇌ Acetyl-CoA + CO2 + H+ + Ferredoxin (reduced form 4:2)  (cytosol)
   Genes: WP_091684554.1

Genes: WP_091689198.1, WP_091684776.1, WP_091688060.1, WP_091684485.1, WP_091685374.1, WP_091687772.1, WP_091683903.1, WP_091686334.1, WP_091684574.1, WP_091685218.1, WP_091686045.1, WP_091687216.1, WP_091687240.1, WP_091687241.1, WP_091687296.1, WP_091688185.1, WP_091688187.1, WP_091684554.1